A KEGG organism pathway
Organism: Kushneria phosphatilytica (Prokaryotes > Bacteria > other Gammaproteobacteria > Kushneria)
The steps and any description are KEGG's general ones. This genome's genes are matched to them by orthology.

Genes:
  FY550_10690: AMP-binding protein [K01897; EC 6.2.1.3]
  nudC (FY550_07930): NAD(+) diphosphatase [K03426; EC 3.6.1.22]
  FY550_11045: NADP-dependent isocitrate dehydrogenase [K00031; EC 1.1.1.42]
  FY550_15300: NADP-dependent isocitrate dehydrogenase [K00031; EC 1.1.1.42]
  FY550_04640: catalase [K03781; EC 1.11.1.6]
  FY550_06055: catalase [K03781; EC 1.11.1.6]
  katE (FY550_06060): catalase HPII [K03781; EC 1.11.1.6]
  FY550_14895: superoxide dismutase family protein [K04565; EC 1.15.1.1]
  FY550_07600: superoxide dismutase [Mn] [K04564; EC 1.15.1.1]
  FY550_08225: superoxide dismutase [Fe] [K04564; EC 1.15.1.1]

The pathway described above: Peroxisome - Kushneria phosphatilytica
KEGG pathway kuy04146
Class: Cellular Processes > Transport and catabolism
